Amino acid metabolism > biosynthesis > aspartate family > aspartate-derived amino acids > isoleucine > methionine gamma-lyase
Lupinus albus, MapMan bin assignment (PLAZA 5.0)

Identifier: 4.1.2.2.8.2
Parent bin: Amino acid metabolism > biosynthesis > aspartate family > aspartate-derived amino acids > isoleucine

Genes assigned to this bin (3):
- Lalb_Chr02g0149571
- Lalb_Chr14g0362651
- Lalb_Chr24g0402781
